# Phytohormone action > cytokinin > biosynthesis > IP-type-cytokinin synthase (IPT)

Organism: Arabidopsis thaliana
Source: MapMan bin assignment (MapMan store resource 532)

Genes assigned to this bin (7):
- IPT8 (ATP/ADP isopentenyltransferase)
- IPT1 (isopentenyltransferase 1)
- IPT4 (isopentenyltransferase 4)
- IPT5 (isopentenyltransferase 5)
- IPT6 (isopentenyltransferase 6)
- IPT3 (isopentenyltransferase 3)
- IPT7 (isopentenyltransferase 7)

Identifier: 11.4.1.1
Parent bin: Phytohormone action > cytokinin > biosynthesis
